# 3 > 1 > 3 > 1

Organism: Solanum tuberosum
Source: MapMan bin assignment (Mercator4 v7, UniTato)

Genes assigned to this bin (1):
- Soltu.DM.05G006180

Identifier: 3.1.3.1
Parent bin: 3 > 1 > 3
